Organism: Zea mays
Source: MapMan bin assignment (PLAZA 5.0)

Genes assigned to this bin (3):
- LOC542726 (ribosomal protein13)
- LOC100216794 (40S ribosomal protein S13)
- LOC100272255 (ribosomal protein13)

MapMan bin: Protein biosynthesis > ribosome biogenesis > small ribosomal subunit (SSU) > SSU proteome > component RPS13
Identifier: 17.1.3.1.14
Parent bin: Protein biosynthesis > ribosome biogenesis > small ribosomal subunit (SSU) > SSU proteome
